Spermidine biosynthesis in Pseudonocardia endophytica

Class: Amine and polyamine biosynthesis. Proteins placed by automatic annotation (unreviewed entries).

Sub-pathway: spermidine from putrescine
Step 1 of 1: spermidine synthase (EC 2.5.1.16). Genes: speE (EV378_0062, A0A4R1HUH1)
  S-adenosyl 3-(methylsulfanyl)propylamine + putrescine = S-methyl-5'-thioadenosine + spermidine + H(+) [RHEA:12721]
